One subsystem of EMBL GEMs Streptacidiphilus albus JL83, a genome-scale metabolic model of Streptacidiphilus albus JL83: 12 reactions and 12 genes.
The model file names no subsystems; reactions are grouped by the subsystem or pathway that their identifiers have in BiGG, VMH, KEGG or MetaCyc, so a group may be only a fragment of its pathway.

1. Adenosylhomocysteinase, EC 3.3.1.1
   S-Adenosyl-L-homocysteine + H2O <=> Adenosine + L-Homocysteine  (cytosol)
   Genes: WP_034088535.1

2. Cystathionine beta synthase, EC 4.2.1.22
   L-Homocysteine + L-Serine => L-Cystathionine + H2O  (cytosol)
   Genes: WP_034088777.1 or WP_081982865.1

3. Cystathionine b-lyase, EC 4.4.1.8
   L-Cystathionine + H2O => L-Homocysteine + Ammonium + Pyruvate  (cytosol)
   Genes: WP_034091580.1

4. Homocysteine S-methyltransferase, EC 2.1.1.10
   S-Adenosyl-L-methionine + L-Homocysteine => S-Adenosyl-L-homocysteine + H+ + L-Methionine  (cytosol)
   Genes: WP_034089654.1

5. S-adenosylhomocysteine nucleosidase, EC 3.2.2.9
   S-Adenosyl-L-homocysteine + H2O => Adenine + S-Ribosyl-L-homocysteine  (cytosol)
   Genes: WP_052070073.1

6. Cytosine 5 methyltransferase, EC 2.1.1.37
   S-Adenosyl-L-methionine + Cytosine <=> S-Adenosyl-L-homocysteine + H+ + 5-Methylcytosine  (cytosol)
   Genes: WP_042440191.1

7. Methionine adenosyltransferase, EC 2.5.1.6
   ATP + H2O + L-Methionine => S-Adenosyl-L-methionine + Phosphate + Diphosphate  (cytosol)
   Genes: WP_034087642.1

8. Methionine oxidation (spontaneous)
   Hydrogen peroxide + L-Methionine => H2O + L-Methionine Sulfoxide  (cytosol)
   Genes: none (spontaneous)

9. L-methionine-S-oxide reductase, EC 1.8.4.14
   L-Methionine Sulfoxide + Reduced thioredoxin => H2O + L-Methionine + Oxidized thioredoxin  (cytosol)
   Genes: WP_034087195.1

10. Methionine oxidation 2 (spontaneous)
   Hydrogen peroxide + L-Methionine => H2O + L-methionine-R-sulfoxide  (cytosol)
   Genes: none (spontaneous)

11. L-methionine-R-sulfoxide reductase, EC 1.8.4.14
   L-methionine-R-sulfoxide + Reduced thioredoxin => H2O + L-Methionine + Oxidized thioredoxin  (cytosol)
   Genes: WP_034090348.1

12. Methionine synthase, EC 2.1.1.13
   5-Methyltetrahydrofolate + L-Homocysteine => H+ + L-Methionine + 5,6,7,8-Tetrahydrofolate  (cytosol)
   Genes: WP_034091116.1 or WP_081983092.1

Genes: WP_034088535.1, WP_052070073.1, WP_034091580.1, WP_034088777.1, WP_081982865.1, WP_042440191.1, WP_034089654.1, WP_034087642.1, WP_034091116.1, WP_081983092.1, WP_034087195.1, WP_034090348.1

Subsystem: Methionine Metabolism